MapMan bin: Lipid metabolism > fatty acid synthesis > acetyl-CoA carboxylation > polymeric acetyl-CoA carboxylase complex > carboxyltransferase alpha subunit
Species: Arabidopsis thaliana
Database: MapMan bin assignment (Mercator4 X4, Ensembl Plants 39)
Identifier: 5.1.4.2.1
Parent bin: Lipid metabolism > fatty acid synthesis > acetyl-CoA carboxylation > polymeric acetyl-CoA carboxylase complex

Genes assigned to this bin (1):
- CAC3 (acetyl Co-enzyme a carboxylase carboxyltransferase alpha subunit)
